Solute transport > carrier-mediated transport > nucleoside transporter (ENT)
Brachypodium distachyon, MapMan bin assignment (PLAZA 5.0)

Identifier: 24.2.16
Parent bin: Solute transport > carrier-mediated transport

Genes assigned to this bin (2):
- LOC100846581 (equilibrative nucleotide transporter 3)
- LOC100829415 (equilibrative nucleotide transporter 1)
